L-tryptophan biosynthesis in Pseudomonas xionganensis

Class: Amino-acid biosynthesis. Proteins placed by automatic annotation (unreviewed entries).

Sub-pathway: L-tryptophan from chorismate
Step 1 of 5: anthranilate synthase (EC 4.1.3.27). Genes: trpE (GJV18_00095, A0A6I4KPY6)
  chorismate + L-glutamine = anthranilate + pyruvate + L-glutamate + H(+) [RHEA:21732]
Step 2 of 5: anthranilate phosphoribosyltransferase (EC 2.4.2.18). Genes: trpD (GJV18_00085, A0A6I4KM26)
  N-(5-phospho-beta-D-ribosyl)anthranilate + diphosphate = 5-phospho-alpha-D-ribose 1-diphosphate + anthranilate [RHEA:11768]
Step 3 of 5: phosphoribosylanthranilate isomerase (EC 5.3.1.24). Genes: trpF (GJV18_18365, A0A6I4L072)
  N-(5-phospho-beta-D-ribosyl)anthranilate = 1-(2-carboxyphenylamino)-1-deoxy-D-ribulose 5-phosphate [RHEA:21540]
Step 4 of 5: indole-3-glycerol-phosphate synthase (EC 4.1.1.48). Genes: trpC (GJV18_00080, A0A6I4KPV5)
  1-(2-carboxyphenylamino)-1-deoxy-D-ribulose 5-phosphate + H(+) = (1S,2R)-1-C-(indol-3-yl)glycerol 3-phosphate + CO2 + H2O [RHEA:23476]
Step 5 of 5: tryptophan synthase (EC 4.2.1.20). Genes: trpA (GJV18_02735, A0A6I4KPI1), trpB (GJV18_02730, A0A6I4KQ92)
  (1S,2R)-1-C-(indol-3-yl)glycerol 3-phosphate + L-serine = D-glyceraldehyde 3-phosphate + L-tryptophan + H2O [RHEA:10532]
